Tetrahydrofolate interconversion in Klebsormidium nitens

Class: One-carbon metabolism. Proteins placed by automatic annotation (unreviewed entries).

Member: glycine hydroxymethyltransferase (EC 2.1.2.1). Genes: KFL_000570140 (A0A0U9HIB8), KFL_001330090 (A0A0U9HJM4), KFL_003590090 (A0A1Y1I985)
  (6R)-5,10-methylene-5,6,7,8-tetrahydrofolate + glycine + H2O = (6S)-5,6,7,8-tetrahydrofolate + L-serine [RHEA:15481]
Member: methylenetetrahydrofolate reductase (NADH) (EC 1.5.1.54); methylenetetrahydrofolate reductase [NAD(P)H] (EC 1.5.1.20). Genes: KFL_002610190 (A0A1Y1I609)
  (6S)-5-methyl-5,6,7,8-tetrahydrofolate + NAD(+) = (6R)-5,10-methylene-5,6,7,8-tetrahydrofolate + NADH + H(+) [RHEA:19821]
Other members. Genes: KFL_001290190 (A0A1Y1I496)
